# beta-Lactam resistance - Candidatus Methylopumilus universalis
KEGG pathway muv01501
Organism: Candidatus Methylopumilus universalis (Prokaryotes > Bacteria > Betaproteobacteria > Methylopumilus)
Projected from a reference pathway through KEGG orthologs, so not all of it need apply to this organism.
Only part of this genome's gene assignments is listed here.
Class: Human Diseases > Drug resistance: antimicrobial

[Interactions and regulation (reference wiring, genes placed by orthology)]
* beta-Lactam antibiotics inhibits mrdA.

[Genes]
* nagZ (FIT94_02125): beta-N-acetylhexosaminidase [K01207; EC 3.2.1.52]
* mrdA (FIT94_06125): penicillin-binding protein 2 [K05515; EC 3.4.16.4]
